Cell cycle organisation > organelle division > plastid division > peptidoglycan system > UDP-N-acetylmuramic acid formation > enzyme MurB
Coffea canephora, MapMan bin assignment (PLAZA 5.0)

Identifier: 13.6.1.8.1.2
Parent bin: Cell cycle organisation > organelle division > plastid division > peptidoglycan system > UDP-N-acetylmuramic acid formation

Genes assigned to this bin (1):
- Cc07_g08820
